# RNA processing > organelle machinery > RNA modification > C-to-U RNA editing > PPR-type RNA editing factor activities > RNA editing factor (CRR2)

Organism: Lotus japonicus
Source: MapMan bin assignment (PLAZA 5.0)

Genes assigned to this bin (1):
- Lj1g0011575

Identifier: 16.11.3.3.4.62
Parent bin: RNA processing > organelle machinery > RNA modification > C-to-U RNA editing > PPR-type RNA editing factor activities
